Pathway: FoxO signaling pathway - Cyprinodon tularosa (White Sands pupfish)
KEGG pathway ctul04068
Organism: Cyprinodon tularosa (White Sands pupfish) (Eukaryotes > Animals > Fishes > other Teleostei)
The steps and any description are KEGG's general ones. This genome's genes are matched to them by orthology.
Class: Environmental Information Processing > Signal transduction

Interactions and regulation (reference wiring, genes placed by orthology):
tgfb1a group (tgfb1a, tgfb5, tgfb3, 119785110 [TGFB3]) activates tgfbr1b/119778004 [TGFBR2]/119790175 [TGFBR2].
tgfbr1b/119778004 [TGFBR2]/119790175 [TGFBR2] activates smad3b/smad3a.
ADP activates stk11.
stk11 activates prkaa2 group (prkaa2, prkaa1, prkab1a, prkab2, prkab1b, prkag1, prkag3a, prkag3b, 119775363 [PRKAG], 119795704 [PRKAG]) and foxo1a group (foxo1a, foxo3b, foxo3a, foxo4, 119797908 [FOXO1], 119780896 [FOXO3], 119797880 [FOXO6]) by phosphorylation.
prkaa2 group activates foxo1a group by phosphorylation.
AMP activates stk11.
smad4a activates smad3b/smad3a.
mapk10 group (mapk10, mapk8a, mapk9, 119795289 [JNK]) activates foxo1a group by phosphorylation.
119797214 [STK4] activates foxo1a group by phosphorylation.
nlk1/nlk2 inhibits foxo1a group by phosphorylation.
igf3/igf1 activates 119772423 [IGF1R]/119797368 [IGF1R].
119772423 [IGF1R]/119797368 [IGF1R] activates si:ch211-284e13.4/si:ch73-335l21.1.
si:ch211-284e13.4/si:ch73-335l21.1 activates pik3cb group (pik3cb, pik3ca, pik3cd, pik3r2, pik3r1, 119782549 [PIK3CA_B_D], 119796610 [PIK3CA_B_D], 119776053 [PIK3R1_2_3], 119782413 [PIK3R1_2_3], 119790526 [PIK3R1_2_3], 119794397 [PIK3R1_2_3]).
pik3cb group activates Phosphatidylinositol-3,4,5-trisphosphate.
Phosphatidylinositol-3,4,5-trisphosphate activates pdpk1b.
pdpk1b activates ikbkb/119782488 [IKBKA]/119790655 [IKBKA], akt2 group (akt2, akt3b, akt1, akt3a) and sgk2b group (sgk2b, sgk1, sgk2a, sgk3, si:ch211-195b13.1) by phosphorylation.
sgk2b group inhibits foxo1a group by phosphorylation.
akt2 group activates ikbkb/119782488 [IKBKA]/119790655 [IKBKA] by phosphorylation.
akt2 group inhibits foxo1a group by phosphorylation.
ikbkb/119782488 [IKBKA]/119790655 [IKBKA] inhibits foxo1a group by phosphorylation.
ikbkb/119782488 [IKBKA]/119790655 [IKBKA] inhibits ptenb/119790844 [PTEN].
ptenb/119790844 [PTEN] inhibits Phosphatidylinositol-3,4,5-trisphosphate by dephosphorylation.
ins activates insra.
insra activates si:ch211-284e13.4/si:ch73-335l21.1.
setd7 inhibits foxo1a group by methylation.
L-Glutamate activates grm1b/grm1a.
grm1b/grm1a binds homer2 group (homer2, homer1b, homer3b, 119782562 [HOMER], 119788269 [HOMER]) and agap2/119795487 [AGAP2].
homer2 group indirectly activates pik3cb group.
agap2/119795487 [AGAP2] indirectly activates pik3cb group.
119785896 [IL6] indirectly activates stat3.
stat3 activates foxo1a group.
il10 indirectly activates stat3.
csnk1e/119775698 [CSNK1E] activates foxo1a group by phosphorylation.
mapk14a group (mapk14a, mapk13, mapk12b, mapk11, mapk14b, mapk12a, zgc:171775) activates foxo1a group by phosphorylation.
cdk2 inhibits foxo1a group by phosphorylation.
prmt1 activates foxo1a group by methylation.
usp7 inhibits foxo1a group.
foxo1a group induces expression of ccnb1 group (ccnb1, ccnp, ccnb3, 119779042 [CCNB2], 119799069 [CCNB2]), ccnd1 group (ccnd1, ccnd2a, ccndx, ccnd2b), ccng2/119793007 [CCNG2], cdkn2, cdkn2d, cdkn1d/cdkn1a, cdkn1ba/cdkn1bb, rbl2, plk1 group (plk1, plk2b, plk3, plk4), gadd45aa group (gadd45aa, gadd45gb.1, gadd45ab, gadd45ga, 119775820 [GADD45], 119784722 [GADD45], 119791457 [GADD45]), cd40lg/faslg, 119790224 [BCL2L11], 119776290 [TNFSF10]/119788185 [TNFSF10], bcl6aa/119777018 [BCL6], bnip4/zgc:73226, atg12, gabarapa group (gabarapa, gabarapl2, zgc:92606, 119798260 [GABARAP]), cat, sod2, atm, pck2/pck1, g6pc3 group (g6pc3, g6pc1a.1, g6pc1a.2, 119780239 [G6PC]), il7r, klf2b, s1pr1/s1pr4, rag1/rag2, fbxo25/fbxo32 and si:ch73-6k14.2.
egf activates egfra/119787990 [EGFR].
egfra/119787990 [EGFR] activates grb2b.
grb2b activates sos2/119785500 [SOS].
sos2/119785500 [SOS] activates kras/119776860 [HRAS]/zgc:55558.
kras/119776860 [HRAS]/zgc:55558 activates braf/raf1a/araf.
braf/raf1a/araf activates map2k1/map2k2a by phosphorylation.
map2k1/map2k2a activates mapk3/119777409 [ERK] by phosphorylation.
mapk3/119777409 [ERK] inhibits foxo1a group by phosphorylation.

Genes:
119782549: phosphatidylinositol 4,5-bisphosphate 3-kinase catalytic subunit alpha isoform [K00922; EC 2.7.1.153]
pik3cb (119786919): phosphatidylinositol 4,5-bisphosphate 3-kinase catalytic subunit beta isoform isoform X1 [K00922; EC 2.7.1.153]
pik3ca (119789890): phosphatidylinositol 4,5-bisphosphate 3-kinase catalytic subunit alpha isoform [K00922; EC 2.7.1.153]
119796610: phosphatidylinositol 4,5-bisphosphate 3-kinase catalytic subunit alpha isoform-like [K00922; EC 2.7.1.153]
pik3cd (119797040): phosphatidylinositol 4,5-bisphosphate 3-kinase catalytic subunit delta isoform isoform X1 [K00922; EC 2.7.1.153]
119780239: glucose-6-phosphatase 2-like isoform X1 [K01084; EC 3.1.3.9]
g6pc3 (119791059): glucose-6-phosphatase 3 [K01084; EC 3.1.3.9]
g6pc1a.1 (119791100): glucose-6-phosphatase a, catalytic subunit, tandem duplicate 1 [K01084; EC 3.1.3.9]
g6pc1a.2 (119791115): glucose-6-phosphatase [K01084; EC 3.1.3.9]
119790844: phosphatidylinositol 3,4,5-trisphosphate 3-phosphatase and dual-specificity protein phosphatase PTEN isoform X1 [K01110; EC 3.1.3.16, 3.1.3.48, 3.1.3.67]
ptenb (119792869): phosphatidylinositol 3,4,5-trisphosphate 3-phosphatase and dual-specificity protein phosphatase PTEN [K01110; EC 3.1.3.16, 3.1.3.48, 3.1.3.67]
pck2 (119776943): phosphoenolpyruvate carboxykinase [GTP], mitochondrial [K01596; EC 4.1.1.32]
pck1 (119793558): phosphoenolpyruvate carboxykinase, cytosolic [GTP] [K01596; EC 4.1.1.32]
cdk2 (119795486): cyclin-dependent kinase 2 [K02206; EC 2.7.11.22]
119776053: phosphatidylinositol 3-kinase regulatory subunit gamma-like [K02649]
119782413: phosphatidylinositol 3-kinase regulatory subunit alpha-like [K02649]
pik3r2 (119782565): phosphatidylinositol 3-kinase regulatory subunit beta [K02649]
pik3r1 (119788263): phosphatidylinositol 3-kinase regulatory subunit alpha isoform X1 [K02649]
119790526: phosphatidylinositol 3-kinase regulatory subunit gamma-like isoform X1 [K02649]
119794397: phosphatidylinositol 3-kinase regulatory subunit gamma-like isoform X1 [K02649]
119776860: GTPase HRas [K02833]
sos2 (119783529): son of sevenless homolog 2 [K03099]
119785500: son of sevenless homolog 1-like isoform X1 [K03099]
cat (119783598): catalase [K03781; EC 1.11.1.6]
skp2 (119780548): S-phase kinase-associated protein 2 [K03875]
s1pr1 (119784598): sphingosine 1-phosphate receptor 1 [K04288]
s1pr4 (119785810): sphingosine 1-phosphate receptor 4 [K04293]
egf (119772614): pro-epidermal growth factor [K04357]
119787990: melanoma receptor tyrosine-protein kinase-like isoform X1 [K04361; EC 2.7.10.1]
egfra (119794178): epidermal growth factor receptor isoform X1 [K04361; EC 2.7.10.1]
grb2b (119797283): growth factor receptor-bound protein 2b [K04364]
braf (119779101): serine/threonine-protein kinase B-raf [K04365; EC 2.7.11.1]
raf1a (119781396): raf-1 proto-oncogene, serine/threonine kinase a isoform X1 [K04366; EC 2.7.11.1]
map2k1 (119772490): dual specificity mitogen-activated protein kinase kinase 1 isoform X1 [K04368; EC 2.7.12.2]
map2k2a (119792552): dual specificity mitogen-activated protein kinase kinase 2a [K04369; EC 2.7.12.2]
119777409: mitogen-activated protein kinase 1-like [K04371; EC 2.7.11.24]
mapk3 (119781702): mitogen-activated protein kinase 3 [K04371; EC 2.7.11.24]
119778004: TGF-beta receptor type-2-like [K04388; EC 2.7.11.30]
119790175: TGF-beta receptor type-2-like [K04388; EC 2.7.11.30]
cd40lg (119786254): CD40 ligand [K04389]
faslg (119799270): tumor necrosis factor ligand superfamily member 6 [K04389]
gadd45aa (119774574): growth arrest and DNA-damage-inducible protein [K04402]
119775820: growth arrest and DNA-damage-inducible protein [K04402]
119784722: growth arrest and DNA-damage-inducible protein [K04402]
119791457: growth arrest and DNA-damage-inducible protein [K04402]
gadd45gb.1 (119791458): growth arrest and DNA-damage-inducible protein [K04402]
gadd45ab (119797198): growth arrest and DNA-damage-inducible protein [K04402]
gadd45ga (119798523): growth arrest and DNA-damage-inducible protein [K04402]
119797214: serine\/threonine-protein kinase 4-like [K04411]
mapk10 (119776529): mitogen-activated protein kinase 10 isoform X1 [K04440; EC 2.7.11.24]
mapk8a (119790706): mitogen-activated protein kinase 8 isoform X1 [K04440; EC 2.7.11.24]
mapk9 (119792465): mitogen-activated protein kinase 9 isoform X1 [K04440; EC 2.7.11.24]
119795289: mitogen-activated protein kinase 8 isoform X1 [K04440; EC 2.7.11.24]
zgc:171775 (119771643): STKc_p38 domain-containing protein isoform X1 [K04441; EC 2.7.11.24]
mapk14a (119782237): mitogen-activated protein kinase 14A [K04441; EC 2.7.11.24]
mapk13 (119786493): mitogen-activated protein kinase 13 [K04441; EC 2.7.11.24]
mapk12b (119789373): mitogen-activated protein kinase 12b [K04441; EC 2.7.11.24]
mapk11 (119789378): mitogen-activated protein kinase 11 [K04441; EC 2.7.11.24]
mapk14b (119791743): mitogen-activated protein kinase 14B isoform X1 [K04441; EC 2.7.11.24]
mapk12a (119796794): mitogen-activated protein kinase 12 [K04441; EC 2.7.11.24]
akt2 (119771800): RAC-beta serine/threonine-protein kinase [K04456; EC 2.7.11.1]
akt3b (119778657): RAC-gamma serine/threonine-protein kinase [K04456; EC 2.7.11.1]
akt1 (119789545): RAC-alpha serine/threonine-protein kinase [K04456; EC 2.7.11.1]
akt3a (119790563): RAC-gamma serine/threonine-protein kinase isoform X1 [K04456; EC 2.7.11.1]
119782488: inhibitor of nuclear factor kappa-B kinase subunit alpha-like isoform X1 [K04467; EC 2.7.11.10]
119790655: inhibitor of nuclear factor kappa-B kinase subunit alpha-like [K04467; EC 2.7.11.10]
nlk1 (119789974): nemo-like kinase, type 1 [K04468; EC 2.7.11.24]
nlk2 (119795154): serine\/threonine-protein kinase NLK [K04468; EC 2.7.11.24]
crebbpb (119773172): CREB binding protein b isoform X1 [K04498; EC 2.3.1.48]
crebbpa (119787552): CREB-binding protein isoform X1 [K04498; EC 2.3.1.48]
ep300a (119790981): histone acetyltransferase p300 isoform X1 [K04498; EC 2.3.1.48]
ep300b (119799453): histone acetyltransferase p300 isoform X1 [K04498; EC 2.3.1.48]
smad4a (119779423): mothers against decapentaplegic homolog 4a [K04501]
ccnd1 (119795187): G1/S-specific cyclin-D1 [K04503]
ins (119798134): insulin isoform X1 [K04526]
insra (119787886): insulin receptor a [K04527; EC 2.7.10.1]
sod2 (119779119): superoxide dismutase [Mn], mitochondrial [K04564; EC 1.15.1.1]
grm1b (119792758): metabotropic glutamate receptor 1b isoform X1 [K04603]
grm1a (119795948): metabotropic glutamate receptor 1 isoform X1 [K04603]
tgfbr1b (119794244): TGF-beta receptor type-1b [K04674; EC 2.7.11.30]
cdkn2 (119796275): cyclin-dependent kinase inhibitor 2B [K04685]
stat3 (119778878): signal transducer and activator of transcription 3 [K04692]
119776290: tumor necrosis factor ligand superfamily member 10-like isoform X1 [K04721]
119788185: tumor necrosis factor ligand superfamily member 10-like isoform X1 [K04721]
atm (119783853): serine-protein kinase ATM [K04728; EC 2.7.11.1]
il7r (119780469): interleukin 7 receptor [K05072]
119772423: insulin-like growth factor 1 receptor [K05087; EC 2.7.10.1]
119797368: insulin-like growth factor 1 receptor [K05087; EC 2.7.10.1]
119785896: interleukin-6-like [K05405]
il10 (119791814): interleukin-10 [K05443]
igf3 (119776605): insulin-like growth factor 3 [K05459]
igf1 (119781054): insulin-like growth factor I isoform X1 [K05459]
ccnb1 (119785172): G2/mitotic-specific cyclin-B1 [K05868]
pdpk1b (119793747): 3-phosphoinositide-dependent protein kinase 1 [K06276; EC 2.7.11.1]
cdkn2d (119788233): cyclin-dependent kinase inhibitor 2D [K06623]
cdkn1ba (119776226): cyclin-dependent kinase inhibitor 1B [K06624]
cdkn1bb (119780381): cyclin-dependent kinase inhibitor 1B [K06624]
cdkn1d (119776254): cyclin-dependent kinase inhibitor 1A [K06625]
cdkn1a (119779949): cyclin-dependent kinase inhibitor 1A [K06625]
plk1 (119783691): serine/threonine-protein kinase PLK1 [K06631; EC 2.7.11.21]
mdm2 (119771299): E3 ubiquitin-protein ligase Mdm2 [K06643; EC 2.3.2.27]
119783435: MFS transporter, SP family, solute carrier family 2 (facilitated glucose transporter), member 4 [K07191]
prkaa2 (119772370): 5'-AMP-activated protein kinase catalytic subunit alpha-2 [K07198; EC 2.7.11.31]
prkaa1 (119798995): 5'-AMP-activated protein kinase catalytic subunit alpha-1 [K07198; EC 2.7.11.31]
prkab1a (119772076): 5'-AMP-activated protein kinase, regulatory beta subunit [K07199]
prkab2 (119773056): 5'-AMP-activated protein kinase, regulatory beta subunit [K07199]
prkab1b (119782343): 5'-AMP-activated protein kinase, regulatory beta subunit [K07199]
119775363: 5'-AMP-activated protein kinase, regulatory gamma subunit [K07200]
prkag1 (119776660): 5'-AMP-activated protein kinase, regulatory gamma subunit [K07200]
prkag3a (119780003): 5'-AMP-activated protein kinase, regulatory gamma subunit [K07200]
prkag3b (119794081): 5'-AMP-activated protein kinase, regulatory gamma subunit [K07200]
119795704: 5'-AMP-activated protein kinase, regulatory gamma subunit [K07200]
foxo1a (119789477): forkhead box protein O1 [K07201]
119797908: forkhead box protein O1 [K07201]
ikbkb (119778144): inhibitor of nuclear factor kappa-B kinase subunit beta [K07209; EC 2.7.11.10]
stk11 (119773264): serine/threonine-protein kinase STK11 [K07298; EC 2.7.11.1]
zgc:55558 (119781701): zgc:55558 [K07827]
kras (119793033): GTPase KRas isoform X1 [K07827]
atg12 (119783166): ubiquitin-like protein ATG12 [K08336]
zgc:92606 (119783034): gamma-aminobutyric acid receptor-associated protein-like 1 [K08341]
gabarapa (119783422): GABA(A) receptor-associated protein a [K08341]
gabarapl2 (119784701): gamma-aminobutyric acid receptor-associated protein-like 2 isoform X1 [K08341]
119798260: gamma-aminobutyric acid receptor-associated protein-like 2 [K08341]
araf (119775797): serine\/threonine-protein kinase A-Raf [K08845; EC 2.7.11.1]
plk2b (119781123): serine\/threonine-protein kinase PLK2b [K08861; EC 2.7.11.21]
plk3 (119786150): serine/threonine-protein kinase PLK3 [K08862; EC 2.7.11.21]
plk4 (119771437): serine\/threonine-protein kinase PLK4 isoform X1 [K08863; EC 2.7.11.21]
119775698: casein kinase I [K08960; EC 2.7.11.1]
csnk1e (119793757): casein kinase I isoform X1 [K08960; EC 2.7.11.1]
foxg1c (119784023): forkhead box protein G [K09385]
119787354: forkhead box protein G [K09385]
foxg1a (119787823): forkhead box protein G [K09385]
119780896: forkhead box protein O3 [K09408]
foxo3b (119781231): forkhead box protein O3 [K09408]
foxo3a (119792776): forkhead box protein O3 [K09408]
ccng2 (119784897): cyclin G2 [K10146]
119793007: cyclin G2 [K10146]
ccnd2a (119789178): G1/S-specific cyclin-D2 [K10151]
ccndx (119789997): G1/S-specific cyclin-D2 [K10151]
ccnd2b (119793178): G1/S-specific cyclin-D2 [K10151]
fbxo25 (119773944): F-box only protein 25 isoform X1 [K10305]
fbxo32 (119777098): F-box only protein 32 [K10305]
rag1 (119792989): V(D)J recombination-activating protein 1 [K10628; EC 2.3.2.27]
rag2 (119793032): recombination-activating protein 2 [K10988]
sirt1 (119782891): NAD-dependent protein deacetylase sirtuin-1 [K11411; EC 2.3.1.286]
setd7 (119791848): histone-lysine N-methyltransferase SETD7 isoform X1 [K11431; EC 2.1.1.364]
prmt1 (119778564): protein arginine N-methyltransferase 1 isoform X1 [K11434; EC 2.1.1.319]
usp7 (119780326): ubiquitin carboxyl-terminal hydrolase 7 isoform X1 [K11838; EC 3.4.19.12]
foxo4 (119795767): forkhead box protein O4 [K12358]
sgk2b (119787276): serine/threonine-protein kinase Sgk2b isoform X1 [K13302; EC 2.7.11.1]
sgk1 (119788364): serine/threonine-protein kinase Sgk1 isoform X1 [K13302; EC 2.7.11.1]
si:ch211-195b13.1 (119792609): STKc_SGK domain-containing protein isoform X1 [K13302; EC 2.7.11.1]
sgk2a (119789262): serine\/threonine-protein kinase Sgk2 [K13303; EC 2.7.11.1]
sgk3 (119789016): serine\/threonine-protein kinase Sgk3 [K13304; EC 2.7.11.1]
tgfb1a (119784075): transforming growth factor, beta 1a [K13375]
tgfb5 (119784511): transforming growth factor beta-2 proprotein [K13376]
119785110: transforming growth factor beta-3 proprotein-like [K13377]
tgfb3 (119787547): transforming growth factor beta-3 proprotein isoform X1 [K13377]
homer2 (119776488): homer [K15010]
homer1b (119782117): homer [K15010]
119782562: homer [K15010]
119788269: homer [K15010]
homer3b (119794390): homer [K15010]
zgc:73226 (119776509): BCL2/adenovirus E1B 19 kDa protein-interacting protein 3 [K15464]
bnip4 (119797038): BCL2 interacting protein 4 [K15464]
119777018: B-cell lymphoma 6 protein [K15618]
bcl6aa (119795851): B-cell lymphoma 6 protein [K15618]
si:ch211-284e13.4 (119779217): insulin receptor substrate 1-B [K16172]
si:ch73-335l21.1 (119783405): insulin receptor substrate 1-B [K16172]
rbl2 (119781656): retinoblastoma-like protein 2 [K16332]
119790224: Bcl-2-like protein 11 [K16341]
klf2b (119785215): krueppel-like factor 2 [K17845]
119797880: forkhead box protein O6 [K17847]
119795487: arf-GAP with GTPase, ANK repeat and PH domain-containing protein 1-like [K17848]
agap2 (119799375): arf-GAP with GTPase, ANK repeat and PH domain-containing protein 2 isoform X1 [K17848]
ccnp (119771839): cyclin N-terminal domain-containing protein 2 [K21770]
119779042: G2/mitotic-specific cyclin-B2-like [K21770]
119799069: G2/mitotic-specific cyclin-B2-like [K21770]
ccnb3 (119772274): G2/mitotic-specific cyclin-B3 [K21771]
smad3b (119780404): mothers against decapentaplegic homolog 3 [K23605]
smad3a (119799095): mothers against decapentaplegic homolog 3 [K23605]
si:ch73-6k14.2 (119782280): protein DEPP1 [K27679]
